Organism: Flavobacterium limnosediminis JC2902. Proteins placed by automatic annotation (unreviewed entries).

Member: glycine hydroxymethyltransferase (EC 2.1.2.1). Genes: glyA (FLJC2902T_24850, V6SJ74)
  (6R)-5,10-methylene-5,6,7,8-tetrahydrofolate + glycine + H2O = (6S)-5,6,7,8-tetrahydrofolate + L-serine [RHEA:15481]
Member: methylenetetrahydrofolate reductase (NADH) (EC 1.5.1.54); methylenetetrahydrofolate reductase [NAD(P)H] (EC 1.5.1.20). Genes: FLJC2902T_00420 (V6SSZ6)
  (6S)-5-methyl-5,6,7,8-tetrahydrofolate + NAD(+) = (6R)-5,10-methylene-5,6,7,8-tetrahydrofolate + NADH + H(+) [RHEA:19821]
Member: methylenetetrahydrofolate dehydrogenase (NADP(+)) (EC 1.5.1.5); methenyltetrahydrofolate cyclohydrolase (EC 3.5.4.9). Genes: folD (FLJC2902T_28970, V6SPQ2)
  (6R)-5,10-methylene-5,6,7,8-tetrahydrofolate + NADP(+) = (6R)-5,10-methenyltetrahydrofolate + NADPH [RHEA:22812]
  (6R)-5,10-methenyltetrahydrofolate + H2O = (6R)-10-formyltetrahydrofolate + H(+) [RHEA:23700]

Pathway: tetrahydrofolate interconversion (one-carbon metabolism) in Flavobacterium limnosediminis JC2902.
